Lipoic Acid Metabolism (SMP0381384)

Organism: Odoribacter laneus YIT 12061
Category: Metabolite Pathway / Metabolic
Propagated by homology from SMP0000793

Description:
Lipoic acid metabolism starts with caprylic acid being introduced into the cytoplasm, however, no transporter has been identified yet. i) Once caprylic acid is in the cytoplasm, it can react with a holo-acp through an ATP-driven 2-acylglycerophosphoethanolamine acyltransferase/acyl-ACP synthetase resulting in pyrophosphate, AMP, and octanoyl-[acp]. The latter compound can also be obtained from palmitate biosynthesis. ii) Octanoyl-acp then interacts with a lipoyl-carrier protein L-lysine through an octanoyltransferase resulting in a hydrogen ion, a holo-acyl-acp, and an N6-(octanoyl)lysine. iii) N6-(octanoyl)lysine reacts with an S-adenosylmethionine, a sulfurated[sulfur carrier], and a reduced ferredoxin through a lipoate-protein ligase A, resulting in a 5-deoxyadenosine, an L-methionine, an unsulfurated [sulfur carrier], oxidized ferredoxin, and protein N6-(octanoyl)lysine. Caprylic acid can also interact with ATP and a lipoyl-carrier protein-L-lysine through a lipoate-protein ligase A resulting in an AMP, pyrophosphate, hydrogen ion, and protein N6-(octanoyl)lysine. The latter compound reacts with an S-adenosylmethionine, a sulfurated[sulfur carrier] and a reduced ferredoxin through a lipoate-protein ligase A, resulting in a 5-deoxyadenosine, an L-methionine, an unsulfurated [sulfur carrier], oxidized ferredoxin, and a protein N6-(octanoyl)lysine. R-Lipoic acid can be absorbed from the environment, as seen in studies by Morris TW. In this pathway, the lipoyl-protein ligase LplA utilizes pre-existing lipoate that has been imported from outside the cell, and thus catalyzes a salvage pathway. Lipoic acid interacts with ATP and hydrogen ion through a lipoyl-protein ligase A, resulting in a pyrophosphate and a lipoyl-AMP (lipoyl-adenylate). This compound then interacts with a lipoyl-carrier protein-L-lysine through a lipoate-protein ligase A resulting in an AMP, a hydrogen ion, and a protein N6-(lipoyl) lysine. It has been suggested that the conversion of octanoylated-domains into lipoylated ones described in this pathway may be a type of a repair pathway, activated only if the other lipoate biosynthetic pathways are malfunctioning.

Genes in the diagram:
HMPREF9449_02524, HMPREF9449_00336, lipB

Compounds and other labels in the diagram:
(R)-lipoic acid; 5'-Deoxyadenosine; a [lipoyl-carrier protein]-L-lysine; Adenosine monophosphate; Adenosine triphosphate; a holo-[acyl-carrier protein]; an unsulfurated [sulfur carrier]; a sulfurated [sulfur carrier]; Caprylic acid; Hydrogen Ion; L-Methionine; lipoate; Lipoyl-AMP; Octanoyl-[acyl-carrier protein]; Oxidized ferredoxin; Protein N6-(lipoyl)lysine; Protein N6-(octanoyl)lysine; Pyrophosphate; Reduced ferredoxin; S-Adenosylmethionine